Peptidoglycan biosynthesis in Rubripirellula amarantea

Class: Cell wall biogenesis. Proteins placed by automatic annotation (unreviewed entries).

Member: UDP-N-acetylmuramate dehydrogenase (EC 1.3.1.98). Genes: murB (Pla22_19400, A0A5C5WUL9)
  UDP-N-acetyl-alpha-D-muramate + NADP(+) = UDP-N-acetyl-3-O-(1-carboxyvinyl)-alpha-D-glucosamine + NADPH + H(+) [RHEA:12248]
Other members. Genes: Pla22_21420 (A0A5C5WX81)
